MapMan bin: Protein translocation
Species: Saccharum spontaneum
Database: MapMan bin assignment (PLAZA 5.0)
Identifier: 23
Child terms with annotated genes: Protein translocation > chloroplast (123); Protein translocation > mitochondrion (132); Protein translocation > endoplasmic reticulum (90); Protein translocation > peroxisome (58); Protein translocation > nucleus (215); Protein translocation > plasmodesmata intercellular trafficking (11)

Protein translocation > chloroplast (123):
- Sspon.01G0001880-1A
- Sspon.01G0001880-1T
- Sspon.01G0001880-2B
- Sspon.01G0001880-3C
- Sspon.01G0020070-1A
- Sspon.01G0020070-2B
- Sspon.01G0020110-1A
- Sspon.01G0020110-2B
- Sspon.01G0023820-1A
- Sspon.01G0023820-2B
- Sspon.01G0023820-3C
- Sspon.01G0031890-1A
- Sspon.01G0031890-2B
- Sspon.01G0031890-3D
- Sspon.01G0032590-1A
- Sspon.01G0032590-1P
- Sspon.01G0032590-2D
- Sspon.01G0033050-1A
- Sspon.01G0033050-1P
- Sspon.01G0033050-2D
- Sspon.01G0036250-1B
- Sspon.01G0036250-1P
- Sspon.01G0036250-2C
- Sspon.01G0036990-1B
- Sspon.01G0036990-1T
- Sspon.01G0036990-2C
- Sspon.01G0036990-3D
- Sspon.01G0044120-2C
- Sspon.01G0046890-2P
- Sspon.01G0046890-3D
- Sspon.02G0004850-1A
- Sspon.02G0004850-2B
- Sspon.02G0010390-1A
- Sspon.02G0010390-2B
- Sspon.02G0010390-3D
- Sspon.02G0013610-2C
- Sspon.02G0018530-1A
- Sspon.02G0018530-2C
- Sspon.02G0018530-3D
- Sspon.02G0020550-1A
- Sspon.02G0020550-2B
- Sspon.02G0026360-1A
- Sspon.02G0034760-1B
- Sspon.02G0034760-1P
- Sspon.02G0034760-2D
- Sspon.02G0036260-1B
- Sspon.02G0048050-1C
- Sspon.02G0048050-2D
- Sspon.03G0015090-1A
- Sspon.03G0015090-2B
- Sspon.03G0015090-3C
- Sspon.03G0020500-1A
- Sspon.03G0020500-2B
- Sspon.03G0020500-3C
- Sspon.03G0022150-1A
- Sspon.03G0022150-4D
- Sspon.03G0025410-1A
- Sspon.03G0025410-2B
- Sspon.03G0037950-1P
- Sspon.03G0047000-1D
- Sspon.04G0001770-1A
- Sspon.04G0016910-1A
- Sspon.04G0016910-2B
- Sspon.04G0016910-3C
- Sspon.04G0016910-4D
- Sspon.04G0022050-1B
- Sspon.04G0022050-2C
- Sspon.04G0022050-3D
- Sspon.04G0024620-1B
- Sspon.04G0024620-2C
- Sspon.04G0024620-3D
- Sspon.04G0025020-2D
- Sspon.05G0009590-1A
- Sspon.05G0009590-2B
- Sspon.05G0009590-3C
- Sspon.05G0010920-1A
- Sspon.05G0010920-1T
- Sspon.05G0010920-2B
- Sspon.05G0010920-3D
- Sspon.05G0012510-1A
- Sspon.05G0012510-3C
- Sspon.05G0012510-4D
- Sspon.05G0017610-1A
- Sspon.05G0017610-2B
- Sspon.05G0017610-3D
- Sspon.05G0019400-1A
- Sspon.05G0019400-1P
- Sspon.05G0019400-2B
- Sspon.05G0019400-2P
- Sspon.05G0019400-3P
- Sspon.05G0019400-4D
- Sspon.05G0019400-4P
- Sspon.05G0019400-5P
- Sspon.06G0003280-1A
- Sspon.06G0003280-1P
- Sspon.06G0003280-2B
- Sspon.06G0003280-3C
- Sspon.06G0008340-1A
- Sspon.06G0008340-2C
- Sspon.06G0008340-3D
- Sspon.06G0021590-1B
- Sspon.06G0021590-1P
- Sspon.06G0021590-2C
- Sspon.06G0021590-3D
- Sspon.07G0011120-1A
- Sspon.07G0011120-2B
- Sspon.07G0011120-3D
- Sspon.07G0017030-1A
- Sspon.07G0020340-1A
- Sspon.07G0020340-2B
- Sspon.07G0020340-3C
- Sspon.07G0020340-4D
- Sspon.08G0005240-1A
- Sspon.08G0005240-2B
- Sspon.08G0005240-3C
- Sspon.08G0005240-4D
- Sspon.08G0011830-1A
- Sspon.08G0011830-2B
- Sspon.08G0011830-2P
- Sspon.08G0011830-3C
- Sspon.08G0011830-4D
- Sspon.08G0013360-1A
- Sspon.08G0013360-2D

Protein translocation > mitochondrion (132):
Sspon.01G0029360-1P, Sspon.04G0006480-2C, Sspon.02G0033790-1T, Sspon.01G0045120-2C, Sspon.06G0023450-2C, Sspon.02G0021650-2B, Sspon.05G0021450-4D, Sspon.01G0055830-2D, Sspon.02G0003720-3C, Sspon.06G0021010-1B, Sspon.04G0006480-1T, Sspon.01G0019550-2B, Sspon.07G0027950-1B, Sspon.01G0055830-1C, Sspon.03G0016680-1A, Sspon.01G0014480-3D, Sspon.03G0042800-1C, Sspon.04G0023570-1B, Sspon.02G0035210-1B, Sspon.01G0000820-1T, Sspon.04G0004890-3C, Sspon.03G0016680-3C, Sspon.01G0045120-1B, Sspon.01G0029360-2B, Sspon.03G0005890-2B,
Sspon.07G0004450-2D, Sspon.01G0008650-3C, Sspon.03G0016680-4D, Sspon.06G0020960-1P, Sspon.01G0038750-1B, Sspon.01G0019550-3C, Sspon.07G0005910-1A, Sspon.01G0034030-3D, Sspon.02G0035210-2C, Sspon.02G0036140-1B, Sspon.01G0038750-2C, Sspon.02G0029130-1A, Sspon.01G0008650-2B, Sspon.03G0005870-1A, Sspon.02G0003720-2B, Sspon.03G0016680-2B, Sspon.04G0004890-1A, Sspon.03G0028100-2C, Sspon.07G0023170-1B, Sspon.03G0021080-3D, Sspon.04G0023570-2C, Sspon.01G0000820-3C, Sspon.03G0005960-1T, Sspon.01G0038750-3D, Sspon.03G0042810-1C,
Sspon.03G0026010-2C, Sspon.01G0000820-2B, Sspon.02G0029130-1T, Sspon.03G0021080-2C, Sspon.05G0021450-2B, Sspon.04G0006480-1A, Sspon.07G0017260-1A, Sspon.04G0006480-3D, Sspon.01G0000820-1A, Sspon.01G0000940-1A, Sspon.07G0005910-2B, Sspon.03G0026010-1B, Sspon.03G0005890-1A, Sspon.03G0026010-1P, Sspon.02G0029130-2C, Sspon.06G0023450-1B, Sspon.07G0017260-4D, Sspon.02G0036140-2D, Sspon.03G0000390-1A, Sspon.05G0026670-2C, Sspon.01G0000940-2C, Sspon.02G0003720-1A, Sspon.06G0001150-1A, Sspon.03G0029630-1B, Sspon.01G0000820-4D,
Sspon.05G0026670-1B, Sspon.03G0005870-2C, Sspon.01G0019550-4D, Sspon.05G0021450-1A, Sspon.08G0013770-1A, Sspon.06G0020050-2C, Sspon.01G0034030-1P, Sspon.01G0008650-1P, Sspon.03G0026010-2P, Sspon.07G0017260-2B, Sspon.01G0059020-1D, Sspon.01G0034030-1B, Sspon.01G0029360-3D, Sspon.03G0028100-1B, Sspon.06G0001150-2C, Sspon.01G0012350-1T, Sspon.06G0020960-1B, Sspon.01G0000840-3D, Sspon.03G0000390-2D, Sspon.06G0020960-2D, Sspon.02G0029130-3D, Sspon.01G0000840-2C, Sspon.05G0021450-3C, Sspon.01G0012350-2B, Sspon.01G0008650-4D,
Sspon.03G0005960-1A, Sspon.01G0019550-1A, Sspon.07G0005910-3C, Sspon.07G0027430-1B, Sspon.08G0013770-2B, Sspon.01G0031560-1A, Sspon.01G0038750-1P, Sspon.07G0027950-2C, Sspon.07G0004450-1A, Sspon.03G0016680-1P, Sspon.01G0044470-1B, Sspon.01G0031560-2B, Sspon.03G0021080-1A, Sspon.01G0014480-1A, Sspon.01G0014480-2C, Sspon.01G0034030-2C, Sspon.07G0027960-1B, Sspon.04G0004890-2B, Sspon.01G0000840-1P, Sspon.01G0012350-3C, Sspon.04G0023570-3D, Sspon.08G0013770-3D, Sspon.06G0020050-3D, Sspon.07G0017260-1P, Sspon.01G0008650-1A,
Sspon.01G0029360-1A, Sspon.01G0000840-1A, Sspon.06G0020050-1B, Sspon.07G0027430-2D, Sspon.01G0012350-1A, Sspon.07G0017260-3C, Sspon.02G0033790-2C

Protein translocation > endoplasmic reticulum (90):
- Sspon.08G0004580-3C
- Sspon.07G0028040-1B
- Sspon.02G0008450-2B
- Sspon.02G0009850-1P
- Sspon.02G0008450-4D
- Sspon.07G0000860-1A
- Sspon.07G0032070-2D
- Sspon.01G0006180-2P
- Sspon.06G0007370-2D
- Sspon.03G0012390-1A
- Sspon.03G0021430-4D
- Sspon.03G0004630-3D
- Sspon.05G0002980-3D
- Sspon.03G0001620-2B
- Sspon.01G0000270-1T
- Sspon.03G0004630-1A
- Sspon.02G0009850-3D
- Sspon.01G0000270-1A
- Sspon.01G0045710-1B
- Sspon.02G0009850-2B
- Sspon.05G0000170-1A
- Sspon.08G0008720-1A
- Sspon.08G0004580-4D
- Sspon.01G0006180-2B
- Sspon.02G0042340-1P
- Sspon.05G0000170-2D
- Sspon.07G0028040-1P
- Sspon.08G0010500-1A
- Sspon.03G0004630-1P
- Sspon.03G0012390-2C
- Sspon.07G0013570-2D
- Sspon.03G0004630-2B
- Sspon.06G0022040-1B
- Sspon.06G0007100-2D
- Sspon.03G0036100-2C
- Sspon.02G0009830-2C
- Sspon.06G0007100-1A
- Sspon.03G0004630-2P
- Sspon.01G0006170-2B
- Sspon.01G0006180-1P
- Sspon.07G0028040-2C
- Sspon.07G0011160-1A
- Sspon.02G0009830-1A
- Sspon.01G0032450-1A
- Sspon.02G0042340-1B
- Sspon.03G0001620-3C
- Sspon.07G0000860-2C
- Sspon.02G0008450-1A
- Sspon.02G0008450-3C
- Sspon.08G0022460-1B
- Sspon.01G0006180-1A
- Sspon.01G0032450-2B
- Sspon.05G0010320-3C
- Sspon.07G0011170-1A
- Sspon.05G0010320-4D
- Sspon.02G0042340-1T
- Sspon.01G0006180-3D
- Sspon.01G0000270-3C
- Sspon.07G0027060-2D
- Sspon.01G0000270-4D
- Sspon.03G0004620-2D
- Sspon.01G0032450-3D
- Sspon.03G0036100-1B
- Sspon.08G0004580-2P
- Sspon.05G0010320-2B
- Sspon.02G0042340-2C
- Sspon.03G0001620-1A
- Sspon.01G0045660-2D
- Sspon.02G0009850-1A
- Sspon.03G0013070-1A
- Sspon.04G0010380-3C
- Sspon.05G0002980-1A
- Sspon.03G0047080-1D
- Sspon.05G0010320-1A
- Sspon.07G0028040-3D
- Sspon.08G0010500-3D
- Sspon.08G0022460-3D
- Sspon.06G0022040-2C
- Sspon.03G0021430-2B
- Sspon.07G0027060-1B
- Sspon.01G0045660-1P
- Sspon.01G0000270-2B
- Sspon.05G0002980-2B
- Sspon.08G0004580-2B
- Sspon.06G0007370-1A
- Sspon.08G0010500-2B
- Sspon.07G0011160-2B
- Sspon.08G0022460-2C
- Sspon.07G0011160-3C
- Sspon.08G0004580-1P

Protein translocation > peroxisome (58):
Sspon.04G0034480-2D, Sspon.01G0019130-1A, Sspon.05G0002750-2C, Sspon.01G0029740-1P, Sspon.03G0018400-2C, Sspon.07G0031930-1C, Sspon.07G0036380-1D, Sspon.02G0031500-2B, Sspon.02G0024010-3C, Sspon.01G0019130-2B, Sspon.02G0030880-1A, Sspon.01G0029740-3D, Sspon.02G0034080-2C, Sspon.01G0019130-3C, Sspon.01G0019130-1P, Sspon.03G0018400-1A, Sspon.01G0029740-3P, Sspon.02G0030880-2B, Sspon.07G0001430-1P, Sspon.06G0001190-2B, Sspon.05G0023220-2D, Sspon.02G0016780-1A, Sspon.04G0027170-1B, Sspon.02G0016780-2B, Sspon.05G0023220-1P,
Sspon.07G0021330-1B, Sspon.01G0029740-2B, Sspon.04G0034480-1P, Sspon.06G0001190-3C, Sspon.02G0031500-1A, Sspon.08G0017840-2C, Sspon.04G0023890-2C, Sspon.04G0034480-1C, Sspon.01G0029740-2P, Sspon.06G0028730-1C, Sspon.04G0032120-2D, Sspon.04G0023890-1B, Sspon.07G0001430-1A, Sspon.02G0030880-3D, Sspon.08G0017840-3D, Sspon.01G0029740-1A, Sspon.07G0016490-1A, Sspon.08G0017840-1B, Sspon.02G0016780-3D, Sspon.04G0032120-1C, Sspon.02G0024010-2B, Sspon.04G0019840-1A, Sspon.05G0023220-1B, Sspon.01G0019130-4D, Sspon.02G0024010-1A,
Sspon.02G0034080-1B, Sspon.04G0023890-3D, Sspon.07G0021330-2D, Sspon.04G0027170-3D, Sspon.06G0001190-1A, Sspon.06G0028730-2D, Sspon.02G0031500-3D, Sspon.04G0027170-2C

Protein translocation > nucleus (215):
Sspon.01G0004090-1A, Sspon.01G0006860-1A, Sspon.01G0006860-1P, Sspon.01G0009750-1A, Sspon.01G0009750-2B, Sspon.01G0009750-3D, Sspon.01G0016370-1A, Sspon.01G0016370-2D, Sspon.01G0019410-1A, Sspon.01G0019410-2C, Sspon.01G0019430-1A, Sspon.01G0019430-2D, Sspon.01G0019440-1A, Sspon.01G0019480-3C, Sspon.01G0025850-1A, Sspon.01G0025850-2B, Sspon.01G0025850-3C, Sspon.01G0026260-1A, Sspon.01G0026260-2B, Sspon.01G0026910-1A, Sspon.01G0026910-2C, Sspon.01G0028820-1A, Sspon.01G0028820-2C, Sspon.01G0033570-1A, Sspon.01G0033570-1P,
Sspon.01G0033570-2D, Sspon.01G0033570-2P, Sspon.01G0035370-1B, Sspon.01G0035370-2C, Sspon.01G0035370-3D, Sspon.01G0036280-1P, Sspon.01G0036290-1B, Sspon.01G0036290-1P, Sspon.01G0036290-2C, Sspon.01G0036450-1B, Sspon.01G0036450-2D, Sspon.01G0037900-1B, Sspon.01G0037900-2C, Sspon.01G0037900-3D, Sspon.01G0043920-1B, Sspon.01G0046700-1B, Sspon.01G0046700-2D, Sspon.01G0051260-1C, Sspon.01G0062050-1D, Sspon.02G0000420-1A, Sspon.02G0000420-2D, Sspon.02G0000770-1A, Sspon.02G0000770-2B, Sspon.02G0000770-3D, Sspon.02G0000830-1A,
Sspon.02G0000830-2D, Sspon.02G0001430-4P, Sspon.02G0003410-1A, Sspon.02G0003410-2B, Sspon.02G0003410-3C, Sspon.02G0010740-1A, Sspon.02G0010740-2C, Sspon.02G0013490-1A, Sspon.02G0013490-2B, Sspon.02G0013490-3D, Sspon.02G0020060-1A, Sspon.02G0020060-2C, Sspon.02G0020060-3D, Sspon.02G0020070-1A, Sspon.02G0020070-2C, Sspon.02G0029040-1A, Sspon.02G0029040-2B, Sspon.02G0029040-3C, Sspon.02G0029040-4D, Sspon.02G0034720-1B, Sspon.02G0034720-2C, Sspon.02G0046390-1C, Sspon.02G0049270-1C, Sspon.02G0050630-1C, Sspon.02G0050630-2D,
Sspon.02G0054400-1C, Sspon.02G0055370-1D, Sspon.02G0059770-1D, Sspon.03G0002330-1A, Sspon.03G0002330-2B, Sspon.03G0002330-3D, Sspon.03G0006590-1A, Sspon.03G0006590-2C, Sspon.03G0008300-1A, Sspon.03G0008300-1T, Sspon.03G0008300-2B, Sspon.03G0008300-3C, Sspon.03G0008300-4D, Sspon.03G0010240-1A, Sspon.03G0010240-2B, Sspon.03G0010240-3C, Sspon.03G0010240-4D, Sspon.03G0010510-1A, Sspon.03G0010510-2C, Sspon.03G0010510-3D, Sspon.03G0011160-1A, Sspon.03G0011160-2B, Sspon.03G0011160-3C, Sspon.03G0011160-4D, Sspon.03G0014290-2B,
Sspon.03G0014630-1A, Sspon.03G0014630-2B, Sspon.03G0014660-1A, Sspon.03G0014660-2B, Sspon.03G0014660-3C, Sspon.03G0023370-1A, Sspon.03G0023370-2B, Sspon.03G0023370-3C, Sspon.03G0028150-1B, Sspon.03G0028150-2C, Sspon.03G0028150-3D, Sspon.03G0032390-1B, Sspon.03G0035170-1B, Sspon.03G0035170-1T, Sspon.03G0035170-2C, Sspon.03G0035170-3D, Sspon.03G0039780-1C, Sspon.03G0040670-1C, Sspon.04G0002570-3D, Sspon.04G0002700-1A, Sspon.04G0002700-2C, Sspon.04G0002700-3D, Sspon.04G0003730-1A, Sspon.04G0007400-2D, Sspon.04G0007410-1A,
Sspon.04G0008320-1A, Sspon.04G0008350-1A, Sspon.04G0008350-2C, Sspon.04G0008380-3D, Sspon.04G0012330-1A, Sspon.04G0012330-2C, Sspon.04G0015440-1A, Sspon.04G0018880-2D, Sspon.04G0022560-1B, Sspon.04G0023550-1B, Sspon.04G0023550-2C, Sspon.04G0024560-1B, Sspon.04G0024560-1T, Sspon.04G0024560-2C, Sspon.04G0024560-2T, Sspon.04G0031220-1C, Sspon.04G0031220-2D, Sspon.04G0034250-1C, Sspon.04G0034260-1C, Sspon.04G0034260-1T, Sspon.04G0035840-1D, Sspon.05G0008570-1A, Sspon.05G0008570-2D, Sspon.05G0008690-1A, Sspon.05G0030600-2C,
Sspon.05G0030610-1B, Sspon.05G0031110-1C, Sspon.05G0031110-1P, Sspon.05G0031110-2D, Sspon.06G0008060-1A, Sspon.06G0008060-1P, Sspon.06G0008060-2B, Sspon.06G0008060-3C, Sspon.06G0017780-2B, Sspon.06G0017780-3D, Sspon.06G0018790-1A, Sspon.06G0018790-2B, Sspon.06G0020080-1B, Sspon.06G0020080-2C, Sspon.06G0020080-3D, Sspon.06G0026490-1B, Sspon.06G0027550-2D, Sspon.06G0029900-1C, Sspon.06G0032250-1C, Sspon.06G0032250-2D, Sspon.07G0001630-2B, Sspon.07G0004030-1A, Sspon.07G0004030-2B, Sspon.07G0004030-3D, Sspon.07G0010060-1A,
Sspon.07G0010060-1T, Sspon.07G0010060-2B, Sspon.07G0010120-1A, Sspon.07G0010120-2B, Sspon.07G0012540-1A, Sspon.07G0012540-2B, Sspon.07G0012540-3C, Sspon.07G0012540-4D, Sspon.07G0012910-1A, Sspon.07G0012910-1P, Sspon.07G0012910-1T, Sspon.07G0012910-3C, Sspon.07G0019960-1A, Sspon.07G0019960-1P, Sspon.07G0019960-2C, Sspon.07G0030170-1C, Sspon.07G0030170-2D, Sspon.07G0030360-1C, Sspon.07G0037910-1D, Sspon.07G0038600-1D, Sspon.07G0038610-1D, Sspon.08G0012420-1A, Sspon.08G0012420-2B, Sspon.08G0012680-1A, Sspon.08G0012680-2D,
Sspon.08G0017790-1B, Sspon.08G0017790-2D, Sspon.08G0021410-1B, Sspon.08G0021410-2C, Sspon.08G0021410-3D, Sspon.08G0022640-1B, Sspon.08G0022670-1B, Sspon.08G0022670-2C, Sspon.08G0022670-3D, Sspon.08G0024960-1C, Sspon.08G0024960-2D, Sspon.08G0026320-1C, Sspon.08G0026320-2D, Sspon.08G0026340-1C, Sspon.08G0026340-1P

Protein translocation > plasmodesmata intercellular trafficking (11):
Sspon.08G0009900-4D, Sspon.08G0009900-1A, Sspon.08G0009900-2B, Sspon.01G0039040-1T, Sspon.08G0009900-1P, Sspon.08G0009900-3P, Sspon.02G0012260-2B, Sspon.02G0012260-3C, Sspon.01G0039040-1B, Sspon.02G0012260-1A, Sspon.08G0009900-3C
